GDP-alpha-D-mannose biosynthesis in Seriola lalandi dorsalis

Class: Nucleotide-sugar biosynthesis. Proteins placed by automatic annotation (unreviewed entries).

Sub-pathway: alpha-D-mannose 1-phosphate from D-fructose 6-phosphate
Step 1 of 2: mannose-6-phosphate isomerase (EC 5.3.1.8). Genes: ENSSLDG00000002394.1 (A0A3B4WF01)
  D-mannose 6-phosphate = D-fructose 6-phosphate [RHEA:12356]
Step 2 of 2: phosphomannomutase (EC 5.4.2.8). Genes: ENSSLDG00000019311.1 (A0A3B4Y5T7), ENSSLDG00000025048.1 (A0A3B4YWS4)
  alpha-D-mannose 1-phosphate = D-mannose 6-phosphate [RHEA:11140]

Not placed at a step:
Other members. Genes: ENSSLDG00000019816.1 (A0A3B4Y7N8)
